AMP biosynthesis via de novo pathway in Franzmannia pantelleriensis

Class: Purine metabolism. Proteins placed by automatic annotation (unreviewed entries).

Sub-pathway: AMP from IMP
Step 1 of 2: adenylosuccinate synthase (EC 6.3.4.4). Genes: purA (SAMN05192555_102323, A0A1G9H1S2)
  IMP + L-aspartate + GTP = N(6)-(1,2-dicarboxyethyl)-AMP + GDP + phosphate + 2 H(+) [RHEA:15753]
Step 2 of 2: adenylosuccinate lyase (EC 4.3.2.2). Genes: SAMN05192555_104134 (A0A1G9JSY3)
  (2S)-2-[5-amino-1-(5-phospho-beta-D-ribosyl)imidazole-4-carboxamido]succinate = 5-amino-1-(5-phospho-beta-D-ribosyl)imidazole-4-carboxamide + fumarate [RHEA:23920]
  N(6)-(1,2-dicarboxyethyl)-AMP = fumarate + AMP [RHEA:16853]
